Organism: Schizosaccharomyces pombe

Inferred computationally, by protein orthology, from the curated human pathway; names of forms and residue numbers follow that pathway's proteins.

Steps, following the curated links (steps without a link are placed after those that make their inputs):

(1) DPH2 transfers a 3-amino-3-carboxypropyl group from AdoMet to residue 715 of nascent EEF2
SAM + nascent EEF2 (eft201) → aminocarboxypropyl EEF2 (eft201) + MTAD
Takes place in: cytosol
Catalyst: DPH1:DPH2:DPH3, 2-(3-amino-3-carboxypropyl)histidine synthase activity (active unit: DPH2) (EC 2.5.1.108)
Where:
  SAM = S-adenosyl-L-methionine zwitterion
  aminocarboxypropyl EEF2 (eft201): with modified L-histidine residue at 715
  MTAD = 5'-S-methyl-5'-thioadenosine
  DPH1:DPH2:DPH3 = complex of DPH1, DPH2, DPH3
References, PMID: 20559380, 23645155, 18627462, 24422557, 15485916, 23971743
Followed by: step 2

(2) DPH5 transfers four methyl groups from AdoMet to aminocarboxypropyl EEF2
aminocarboxypropyl EEF2 (eft201) + 4 SAM → Me-diphthine EEF2 (eft201) + 4 SAH
Takes place in: cytosol
Catalyst: DPH5, diphthine methyl ester synthase activity (EC 2.1.1.314)
Where:
  Me-diphthine EEF2 (eft201): with modified L-histidine residue at 715
  SAH = S-adenosyl-L-homocysteine zwitterion
References, PMID: 1508200, 3346227, 15485916

(3) DPH6 ligates ammonium to diphthine-EEF2
diphthine EEF2 (eft201) + NH4+ + ATP → PPi + AMP + EEF2 (eft201) {dipthamide at 715}
Takes place in: cytosol
Catalyst: mug71, diphthine-ammonia ligase activity (EC 6.3.1.14)
Where:
  diphthine EEF2 (eft201): with modified L-histidine residue at 715
References, PMID: 23468660, 23169644, 23486472

Genes (6): dph1, dph2, dph3, dph5, eft201, mug71

Name of the pathway: Synthesis of diphthamide-EEF2
Reactome R-SPO-5358493; GO: protein histidyl modification to diphthamide (GO:0017183)

Parent pathway: Gamma carboxylation, hypusinylation, hydroxylation, and arylsulfatase activation

References, PMID: 23468660, 164179, 721806, 24739148, 25352115, 15485916, 23971743, 20040